EMBL GEMs Pseudonocardia asaccharolytica DSM 44247 NBRC 16224: Reactions with no subsystem
Organism: Pseudonocardia asaccharolytica DSM 44247 NBRC 16224
20 reactions and 11 genes.

1. Acetaldehyde:ferredoxin oxidoreductase (AOR_CL)
   Acetaldehyde + H2O + Ferredoxin (oxidized form 4:2) -> Acetate + 3 H+ + Ferredoxin (reduced form 4:2)  (cytosol)
   Genes: WP_028931707.1

2. 4 carboxymuconolactone decarboxylase (CMLDC), EC 4.1.1.44
   4-Carboxymuconolactone -> CO2 + H+ + 5-Oxo-4,5-dihydrofuran-2-acetate  (cytosol)
   Genes: WP_028932078.1

3. Cystathionine b synthase (CYSTS_2)
   L-Homocysteine + L-Serine -> H2O + L Cystathionine  (cytosol)

4. Cystathionine g lyase (CYSTGL_1)
   H2O + L Cystathionine -> 2-Oxobutanoate + L-Cysteine + Ammonium  (cytosol)
   Genes: WP_037057685.1

5. SCYSSL (SCYSSL_1)
   2 Reduced glutathione + S-Sulfo-L-cysteine <-> L-Cysteine + Oxidized glutathione + H+ + Sulfite  (cytosol)

6. Biomass reaction (Growth)
   0.000215957 10-Formyltetrahydrofolate + 0.497466 L-Alanine + 0.000215957 S-Adenosyl-L-methionine + 0.286451 L-Arginine + 0.233442 L-Asparagine + 0.233442 L-Aspartate + 52.4155 ATP + 0.00504062 Calcium + 0.00504062 Chloride + 0.000557809 CoA + 9.68419e-05 Co2+ + 0.129292 CTP + 0.000686609 Cu2+ + 0.0886878 L-Cysteine + 0.0253397 DATP + 0.0261638 DCTP + 0.0261638 DGTP + 0.0253397 DTTP + 0.000215957 FAD + 0.00650293 Fe2+ + 0.00756142 Fe3+ + 0.254849 L-Glutamine + 0.254849 L-Glutamate + 0.59329 Glycine + 0.208303 GTP + 47.0666 H2O + 0.0917461 L-Histidine + 0.281354 L-Isoleucine + 0.189029 Potassium + 0.436303 L-Leucine + 0.332324 L-Lysine + 0.148832 L-Methionine + 0.00840103 Magnesium + 0.000215957 5,10-Methylenetetrahydrofolate + 0.000669178 Mn2+ + 9.68419e-05 Menaquinol 8 + 0.00177318 NAD+ + 0.000432883 NADP+ + 0.179414 L-Phenylalanine + 0.214074 L-Proline + 0.000215957 Pyridoxal 5'-phosphate + 0.000215957 Riboflavin + 0.208977 L-Serine + 0.004201 Sulfate + 0.000215957 5,6,7,8-Tetrahydrofolate + 0.000215957 Thiamine diphosphate + 0.245675 L-Threonine + 0.0550478 L-Tryptophan + 0.133541 L-Tyrosine + 0.0968419 Undecaprenyl-diphospho-N-acetylmuramoyl-(N-acetylglucosamine)-L-ala-D-glu-meso-2,6-diaminopimeloyl-D-ala-D-ala + 0.139553 UTP + 0.409798 L-Valine + 0.000330231 Zinc -> 52.2462 ADP + 52.2462 H+ + 52.242 Phosphate + 0.749462 Diphosphate  (cytosol)

7. 3 hydroxyacyl CoA dehydratase  3 hydroxydodecanoyl CoA (ECOAH5_2)
   (S)-3-Hydroxydodecanoyl-CoA <-> H2O + Trans Dodec 2 enoyl CoA  (cytosol)
   Genes: WP_028929503.1

8. NAD(P)H-flavin oxidoreductase (FLDO), EC 1.5.1.39
   Reduced FMN + NADP+ -> FMN + H+ + NADPH  (cytosol)
   Genes: WP_051233397.1

9. Acetohydroxy acid isomeroreductase (KARA1i), EC 1.1.1.86
   (S)-2-Acetolactate + H+ + NADPH -> (R)-2,3-Dihydroxy-3-methylbutanoate + NADP+  (cytosol)
   Genes: WP_028931214.1 or WP_051233448.1

10. 3-ketoacyl-CoA thiolase (KAT2), EC 2.3.1.9
   3-Oxohexanoyl-CoA + CoA -> Acetyl-CoA + Butanoyl-CoA  (cytosol)
   Genes: WP_028928973.1

11. Hydroxymethylglutaryl CoA synthase (ir) (HMGCOASi), EC 2.3.3.10
   Acetoacetyl-CoA + Acetyl-CoA + H2O -> CoA + H+ + Hydroxymethylglutaryl CoA  (cytosol)

12. 3-ketoacyl-CoA thiolase (KAT3), EC 2.3.1.9
   3-Oxooctanoyl-CoA + CoA -> Acetyl-CoA + Hexanoyl-CoA (n-C6:0CoA)  (cytosol)
   Genes: WP_028928973.1

13. 3-ketoacyl-CoA thiolase (KAT4), EC 2.3.1.9
   3-Oxodecanoyl-CoA + CoA -> Acetyl-CoA + Octanoyl-CoA (n-C8:0CoA)  (cytosol)
   Genes: WP_028928973.1

14. 3-ketoacyl-CoA thiolase (KAT5), EC 2.3.1.9
   3-Oxododecanoyl-CoA + CoA -> Acetyl-CoA + Decanoyl-CoA (n-C10:0CoA)  (cytosol)
   Genes: WP_028928973.1

15. 3-ketoacyl-CoA thiolase (KAT6), EC 2.3.1.9
   3-Oxotetradecanoyl-CoA + CoA -> Acetyl-CoA + Dodecanoyl-CoA (n-C12:0CoA)  (cytosol)
   Genes: WP_028928973.1

16. 3-ketoacyl-CoA thiolase (KAT7), EC 2.3.1.9
   3-Oxohexadecanoyl-CoA + CoA -> Acetyl-CoA + Tetradecanoyl-CoA (n-C14:0CoA)  (cytosol)
   Genes: WP_028928973.1

17. Nicotinate phosphoribosyltransferase (NCTPPRT)
   Nicotinate D-ribonucleotide + Diphosphate <-> H+ + Nicotinate + 5-Phospho-alpha-D-ribose 1-diphosphate  (cytosol)

18. OP4ENH3, EC 4.2.1.80
   H2O + 2-Oxopent-4-enoate -> 4-Hydroxy-2-oxopentanoate  (cytosol)
   Genes: WP_028929673.1

19. Phosphoglycerate mutase (PGM_1), EC 5.4.2.12
   3-Phospho-D-glycerate <-> D-Glycerate 2-phosphate  (cytosol)
   Genes: WP_028930102.1

20. PPGKr, EC 3.1.3.9
   D-Glucose 6-phosphate + H2O -> D-Glucose + Phosphate  (cytosol)
   Genes: WP_028931784.1

Genes: WP_028931707.1, WP_028932078.1, WP_037057685.1, WP_028929503.1, WP_051233397.1, WP_028931214.1, WP_051233448.1, WP_028928973.1, WP_028929673.1, WP_028930102.1, WP_028931784.1